Pathway: Nicotinate and nicotinamide metabolism - Corynebacterium hansenii
KEGG pathway chan00760
Organism: Corynebacterium hansenii (Prokaryotes > Bacteria > Actinomycetota > Corynebacterium)
Genes are placed on KEGG's reference pathway by orthology. The organism may not use every step.
Class: Metabolism > Metabolism of cofactors and vitamins

[NAD biosynthesis, aspartate => quinolinate => NAD (module M00115, complete in this genome)]
1. L-Aspartate => Iminoaspartate. L-Aspartate + Oxygen <=> Iminoaspartate + Hydrogen peroxide (R00481, EC 1.4.3.16). Catalysed by L-aspartate oxidase: nadB (CHAN_08125).
2. Iminoaspartate => Quinolinate. Quinolinate + 2 H2O + Orthophosphate <=> Iminoaspartate + Glycerone phosphate (R04292, EC 2.5.1.72). Catalysed by quinolinate synthase: nadA (CHAN_08130).
3. Quinolinate => Nicotinate D-ribonucleotide. Nicotinate D-ribonucleotide + Diphosphate + CO2 <=> Quinolinate + 5-Phospho-alpha-D-ribose 1-diphosphate (R03348, EC 2.4.2.19). Catalysed by nicotinate-nucleotide pyrophosphorylase (carboxylating): nadC (CHAN_08120).
4. Nicotinate D-ribonucleotide <=> Deamino-NAD+. ATP + Nicotinate D-ribonucleotide <=> Diphosphate + Deamino-NAD+ (R03005, EC 2.7.7.18). Catalysed by nicotinate-nucleotide adenylyltransferase: nadD (CHAN_03760).
5. Deamino-NAD+ => NAD+. ATP + Deamino-NAD+ + Ammonia <=> AMP + Diphosphate + NAD+ (R00189, EC 6.3.1.5). Catalysed by NAD+ synthase: nadE (CHAN_02975).

[Further reactions]
Succinate semialdehyde => Succinate. Succinate semialdehyde + NAD+ + H2O <=> Succinate + NADH + H+ (R00713, EC 1.2.1.16). Catalysed by succinate-semialdehyde dehydrogenase / glutarate-semialdehyde dehydrogenase: gabD1 (CHAN_02515), gabD3 (CHAN_10165).
Succinate semialdehyde => Succinate. Succinate semialdehyde + NADP+ + H2O <=> Succinate + NADPH + H+ (R00714, EC 1.2.1.16, 1.2.1.79). Catalysed by succinate-semialdehyde dehydrogenase / glutarate-semialdehyde dehydrogenase: gabD1, gabD3.
Nicotinate D-ribonucleotide <=> Nicotinate. Nicotinate D-ribonucleotide + Diphosphate + ADP + Orthophosphate <=> Nicotinate + 5-Phospho-alpha-D-ribose 1-diphosphate + ATP + H2O + H+ (R01724, EC 6.3.4.21). Catalysed by nicotinate phosphoribosyltransferase: pncB1 (CHAN_03090).
Nicotinate D-ribonucleoside <=> Nicotinate. Nicotinate D-ribonucleoside + Orthophosphate <=> Nicotinate + alpha-D-Ribose 1-phosphate + H+ (R02295, EC 2.4.2.1). Catalysed by purine-nucleoside phosphorylase: deoD (CHAN_03010).
Nicotinamide => Nicotinate. Nicotinamide + H2O <=> Nicotinate + Ammonia (R01268, EC 3.5.1.19). Catalysed by nicotinamidase/pyrazinamidase: CHAN_09805.
Nicotinamide D-ribonucleotide <=> NAD+. ATP + Nicotinamide D-ribonucleotide <=> Diphosphate + NAD+ (R00137, EC 2.7.7.18). Catalysed by nicotinate-nucleotide adenylyltransferase: nadD.
NAD+ => NADP+. ATP + NAD+ <=> ADP + NADP+ (R00104, EC 2.7.1.23). Catalysed by NAD+ kinase: ppnK (CHAN_07610).
NAD+ => Nicotinamide. NAD+ + Histone N6-acetyl-L-lysine + H2O <=> Nicotinamide + Histone-L-lysine + O-Acetyl-ADP-ribose + H+ (R10633, EC 2.3.1.286). Catalysed by NAD-dependent protein deacetylase/lipoamidase: cobB1 (CHAN_04205).
NAD+ => Nicotinamide. NAD+ + Protein N6-acetyl-L-lysine + H2O <=> Nicotinamide + Protein lysine + O-Acetyl-ADP-ribose + H+ (R10634, EC 2.3.1.286). Catalysed by NAD-dependent protein deacetylase/lipoamidase: cobB1.
NAD+ <=> NADP+. NADPH + NAD+ + H+ <=> NADP+ + NADH + H+ (R13176, EC 7.1.1.1). Catalysed by proton-translocating NAD(P)+ transhydrogenase subunit alpha: pntA (CHAN_04020); proton-translocating NAD(P)+ transhydrogenase subunit beta: pntB (CHAN_04015).
Nicotinamide D-ribonucleotide => Nicotinate D-ribonucleotide. Nicotinamide D-ribonucleotide + H2O <=> Nicotinate D-ribonucleotide + Ammonia (R02322, EC 3.5.1.42). Catalysed by nicotinamide-nucleotide amidase: cinA (CHAN_05875).
Nicotinamide-beta-riboside <=> Nicotinamide. Nicotinamide-beta-riboside + Orthophosphate <=> Nicotinamide + alpha-D-Ribose 1-phosphate (R02294, EC 2.4.2.1). Catalysed by purine-nucleoside phosphorylase: deoD.

[Modules complete in this genome]
NAD biosynthesis, aspartate => quinolinate => NAD (M00115)
